Peptidoglycan recycling in Ditibartonella choladocola

Class: Cell wall biogenesis. Proteins placed by automatic annotation (unreviewed entries).

Member: anhydro-N-acetylmuramic acid kinase (EC 2.7.1.170). Genes: anmK (BBC0122_011120, A0A1U9MHV1)
  1,6-anhydro-N-acetyl-beta-muramate + ATP + H2O = N-acetyl-D-muramate 6-phosphate + ADP + H(+) [RHEA:24952]
